Pathway: Glycine, serine and threonine metabolism - Anoxybacillus flavithermus
KEGG pathway afl00260
Organism: Anoxybacillus flavithermus (Prokaryotes > Bacteria > Bacilli > Anoxybacillus)
Genes are placed on KEGG's reference pathway by orthology. The organism may not use every step.
Class: Metabolism > Amino acid metabolism

[Threonine biosynthesis, aspartate => homoserine => threonine (module M00018, complete in this genome)]
1. L-Aspartate => 4-Phospho-L-aspartate. ATP + L-Aspartate <=> ADP + 4-Phospho-L-aspartate (R00480, EC 2.7.2.4). Catalysed by aspartate kinase: dapG (Aflv_1682), Aflv_2648.
2. 4-Phospho-L-aspartate => L-Aspartate 4-semialdehyde. L-Aspartate 4-semialdehyde + Orthophosphate + NADP+ <=> 4-Phospho-L-aspartate + NADPH + H+ (R02291, EC 1.2.1.11). Catalysed by aspartate-semialdehyde dehydrogenase: asd (Aflv_1683).
3. L-Aspartate 4-semialdehyde <=> L-Homoserine. L-Homoserine + NAD+ <=> L-Aspartate 4-semialdehyde + NADH + H+ (R01773, EC 1.1.1.3). Catalysed by homoserine dehydrogenase: hom (Aflv_2414). Alternatively: L-Homoserine + NADP+ <=> L-Aspartate 4-semialdehyde + NADPH + H+ (R01775, EC 1.1.1.3). Catalysed by homoserine dehydrogenase: hom.
4. L-Homoserine => O-Phospho-L-homoserine. ATP + L-Homoserine <=> ADP + O-Phospho-L-homoserine (R01771, EC 2.7.1.39). Catalysed by homoserine kinase: thrB (Aflv_2412).
5. O-Phospho-L-homoserine => L-Threonine. O-Phospho-L-homoserine + H2O <=> L-Threonine + Orthophosphate (R01466, EC 4.2.3.1). Catalysed by threonine synthase: thrC (Aflv_2413).

[Glycine cleavage system (module M00621, complete in this genome)]
1. Glycine + Lipoylprotein <=> [Protein]-S8-aminomethyldihydrolipoyllysine + CO2 (R03425, EC 1.4.4.2). Catalysed by glycine cleavage system P protein (glycine dehydrogenase) subunit 1: gcvPA (Aflv_0916); glycine cleavage system P protein (glycine dehydrogenase) subunit 2: gcvPB (Aflv_0917).
2. [Protein]-S8-aminomethyldihydrolipoyllysine + Tetrahydrofolate <=> Dihydrolipoylprotein + 5,10-Methylenetetrahydrofolate + Ammonia (R04125, EC 2.1.2.10). Catalysed by glycine cleavage system T protein (aminomethyltransferase): gcvT (Aflv_0915).
3. Dihydrolipoylprotein => Lipoylprotein. Dihydrolipoylprotein + NAD+ <=> Lipoylprotein + NADH + H+ (R03815, EC 1.8.1.4). Catalysed by dihydrolipoyl dehydrogenase: lpdV (Aflv_0961), pdhD (Aflv_1891).
4. From the substrate of step 2: Glycine + Tetrahydrofolate => Ammonia + 5,10-Methylenetetrahydrofolate. Glycine + Tetrahydrofolate + NAD+ <=> 5,10-Methylenetetrahydrofolate + Ammonia + CO2 + NADH + H+ (R01221, EC 1.4.1.27). Catalysed by glycine cleavage system P protein (glycine dehydrogenase) subunit 1: gcvPA; glycine cleavage system P protein (glycine dehydrogenase) subunit 2: gcvPB; dihydrolipoyl dehydrogenase: lpdV, pdhD; glycine cleavage system T protein (aminomethyltransferase): gcvT; glycine cleavage system H protein: gcvH (Aflv_2478).

[Serine biosynthesis, glycerate-3P => serine (module M00020, partly present)]
1. 3-Phospho-D-glycerate <=> 3-Phosphonooxypyruvate. 3-Phospho-D-glycerate + NAD+ <=> 3-Phosphonooxypyruvate + NADH + H+ (R01513, EC 1.1.1.95). Catalysed by D-3-phosphoglycerate dehydrogenase / 2-oxoglutarate reductase: serA (Aflv_1055).
2. 3-Phosphonooxypyruvate <=> O-Phospho-L-serine. O-Phospho-L-serine + 2-Oxoglutarate <=> 3-Phosphonooxypyruvate + L-Glutamate (R04173, EC 2.6.1.52). Catalysed by phosphoserine aminotransferase: serC (Aflv_2293).
3. O-Phospho-L-serine => L-Serine. Reaction R00582. No gene is listed for this step.

[Further reactions]
  Glycine <=> L-Serine. 5,10-Methylenetetrahydrofolate + Glycine + H2O <=> Tetrahydrofolate + L-Serine (R00945, EC 2.1.2.1). Catalysed by glycine hydroxymethyltransferase: glyA (Aflv_2713).
  L-Serine => Pyruvate. L-Serine <=> Pyruvate + Ammonia (R00220, EC 4.3.1.17, 4.3.1.19). Catalysed by L-serine dehydratase: sdaAA (Aflv_1777), sdaAB (Aflv_1778); threonine dehydratase: ilvA (Aflv_1393), ilvA (Aflv_1453).
  L-Cystathionine <=> L-Cysteine. L-Cystathionine + H2O <=> L-Cysteine + Ammonia + 2-Oxobutanoate (R01001, EC 4.4.1.1). Catalysed by cystathionine gamma-lyase / homocysteine desulfhydrase: Aflv_0761.
  L-Threonine <=> Glycine. L-Threonine <=> Glycine + Acetaldehyde (R00751, EC 4.1.2.48). Catalysed by threonine aldolase: Aflv_1024.
  Glycine <=> L-Allothreonine. L-Allothreonine <=> Glycine + Acetaldehyde (R06171, EC 4.1.2.48). Catalysed by threonine aldolase: Aflv_1024.
  L-Threonine => 2-Oxobutanoate. L-Threonine <=> 2-Oxobutanoate + Ammonia (R00996, EC 4.3.1.19). Catalysed by threonine dehydratase: ilvA.
  L-Serine => Phosphatidylserine. CDP-diacylglycerol + L-Serine <=> CMP + Phosphatidylserine (R01800, EC 2.7.8.8). Catalysed by CDP-diacylglycerol---serine O-phosphatidyltransferase: pssA (Aflv_0808).
  L-Serine => L-Tryptophan. L-Serine + Indoleglycerol phosphate <=> L-Tryptophan + D-Glyceraldehyde 3-phosphate + H2O (R02722, EC 4.2.1.20). Catalysed by tryptophan synthase alpha chain: trpA (Aflv_1106); tryptophan synthase beta chain: trpB (Aflv_1105).
  D-Glycerate => 2-Phospho-D-glycerate. D-Glycerate + ATP <=> 2-Phospho-D-glycerate + ADP (R08572, EC 2.7.1.165). Catalysed by glycerate 2-kinase: Aflv_1157.
  2-Phospho-D-glycerate <=> 3-Phospho-D-glycerate (R01518, EC 5.4.2.12). Catalysed by 2,3-bisphosphoglycerate-independent phosphoglycerate mutase: pgm (Aflv_2515).

[Modules complete in this genome]
  Threonine biosynthesis, aspartate => homoserine => threonine (M00018)
  Glycine cleavage system (M00621)
